Protein lipoylation via endogenous pathway in Siphonobacter curvatus

Class: Protein modification. Proteins placed by automatic annotation (unreviewed entries).

Sub-pathway: protein N(6)-(lipoyl)lysine from octanoyl-[acyl-carrier-protein]
Step 1 of 2: lipoyl(octanoyl) transferase (EC 2.3.1.181). Genes: lipB (C5O19_25595, A0A2S7IEA0)
  octanoyl-[ACP] + L-lysyl-[protein] = N(6)-octanoyl-L-lysyl-[protein] + holo-[ACP] + H(+) [RHEA:17665]
Step 2 of 2: lipoyl synthase (EC 2.8.1.8). Genes: lipA (C5O19_06495, A0A2S7INR3)
  [[Fe-S] cluster scaffold protein carrying a second [4Fe-4S](2+) cluster] + N(6)-octanoyl-L-lysyl-[protein] + 2 oxidized [2Fe-2S]-[ferredoxin] + 2 S-adenosyl-L-methionine + 4 H(+) = [[Fe-S] cluster scaffold protein] + N(6)-[(R)-dihydrolipoyl]-L-lysyl-[protein] + 4 Fe(3+) + 2 hydrogen sulfide + 2 5'-deoxyadenosine + 2 L-methionine + 2 reduced [2Fe-2S]-[ferredoxin] [RHEA:16585]
